One subsystem of EMBL GEMs Pontibacillus litoralis JSM 072002, a genome-scale metabolic model of Pontibacillus litoralis JSM 072002: 5 reactions and 1 gene.
The model file names no subsystems; reactions are grouped by the subsystem or pathway that their identifiers have in BiGG, VMH, KEGG or MetaCyc, so a group may be only a fragment of its pathway.

1. FMNH2 dependent monooxygenase
   Reduced FMN + O2 + Taurine → Aminoacetaldehyde + FMN + H+ + H2O + Sulfite  (cytosol)

2. Aminoacetaldehyde oxidation
   Aminoacetaldehyde + H2O + NAD+ → Glycine + 2 H+ + NADH  (cytosol)
   Genes: WP_036833252.1

3. Sulfite reductase (NADPH2), EC 1.8.1.2
   5 H+ + 3 NADPH + Sulfite → 3 H2O + Hydrogen sulfide + 3 NADP+  (cytosol)

4. Metanesulfonate reductase  NADPH2, EC 1.8.2.2
   3 H2O + 3 NADP+ + Methanethiol ⇌ 4 H+ + Methanesulfonate + 3 NADPH  (cytosol)

5. PAPSSH, EC 3.6.2.2
   H2O + 3'-Phosphoadenylyl sulfate → 2 H+ + Adenosine 3',5'-bisphosphate + Sulfate  (cytosol)

Subsystem: Sulfur metabolism